# Glycolysis (SMP0087222, PW088241)

Organism: Bos taurus
Category: Metabolite Pathway / Metabolic
Propagated by homology from SMP0000040

## Description
Glycolysis is a metabolic pathway with sequence of ten reactions involving ten intermediate compounds that converts glucose to pyruvate. Glycolysis release free energy for forming high energy compound such as ATP and NADH. Glycolysis is consisted of two phases, which one of them is chemical priming phase and second phase is energy-yielding phase. As the starting compound of chemical priming phase, D-glucose can be obtained from galactose metabolism or imported by monosaccharide-sensing protein 1 from outside of cell. D-Glucose is catalyzed by probable hexokinase-like 2 protein to form glucose 6-phosphate which is powered by ATP. Glucose 6-phosphate transformed to fructose 6-phosphate by glucose-6-phosphate isomerase, which the later compound will be converted to fructose 1,6-bisphosphate, which is the last reaction of chemical priming phase by 6-phosphofructokinase with cofactor magnesium, and it is also powered by ATP. Before entering the second phase, aldolase catalyzing the hydrolysis of F1,6BP into dihydroxyacetone phosphate and glyceraldehyde 3-phosphate. Dihydroxyacetone phosphate and glyceraldehyde 3-phosphate can convert to each other bidirectionally by facilitation of triosephosphate isomerase. The second phase of glycolysis is yielding-energy phase that produce ATP and NADH. At the first step, D-glyceraldehyde 3-phosphate is catalyzed to glyceric acid 1,3-biphosphate by glyceraldehyde-3-phosphate dehydrogenase with NAD, which also generate NADH. ATP is generated through the reaction that convert glyceric acid 1,3-biphosphate to 3-phosphoglyceric acid. Phosphoglycerate mutase 2 catalyze 3-phosphoglyceric acid to 2-Phospho-D-glyceric acid, and alpha-enolase with cofactor magnesium catalyzes 2-Phospho-D-glyceric acid to phosphoenolpyruvic acid. Eventually, plastidial pyruvate kinase 4 converts phosphoenolpyruvic acid to pyruvate with cofactor magnesium and potassium and ADP. Pyruvate will undergo pyruvate metabolism, tyrosine metabolism and pantothenate and CoA biosynthesis.

## Proteins
Phosphoglycerate mutase 1 (PGAM1, Q3SZ62); Phosphoglycerate mutase 2 (PGAM2, Q32KV0); Alpha-enolase (ENO1, Q3SYW4); Pyruvate kinase (PKM2, F1MIZ0); Solute carrier family 2, facilitated glucose transporter member 2 (SLC2A2, A6QPH3); Aldose 1-epimerase (GALM, Q3T0D4); Glucose-6-phosphate isomerase (GPI, O46595); ATP-dependent 6-phosphofructokinase, muscle type (PFKM, Q0IIG5); Glucose-6-phosphatase (G6PC1, Q29RU6); Bisphosphoglycerate mutase (BPGM, Q3T014); Hexokinase-1 (HK1, P27595); Triosephosphate isomerase (TPI1, Q5E956); Glyceraldehyde-3-phosphate dehydrogenase (GAPDH, Q3ZCB1); Fructose-bisphosphate aldolase B (ALDOB, Q3T0S5)

## Metabolites
2,3-Diphosphoglyceric acid; 2-Phospho-D-glyceric acid; 3-Phosphoglyceric acid; Adenosine diphosphate; Adenosine triphosphate; D-Glucose; D-Glyceraldehyde 3-phosphate; Dihydroxyacetone phosphate; Fructose 1,6-bisphosphate; Fructose 6-phosphate; Glucose 1-phosphate; Glucose 6-phosphate; Glyceric acid 1,3-biphosphate; NAD; NADH; Phosphate; Phosphoenolpyruvic acid; Phosphoric acid; Pyruvic acid; Water; α-D-Glucose; β-D-Glucose; β-D-Glucose 6-phosphate

## Reactions
1. Adenosine triphosphate + Pyruvic acid <=> Adenosine diphosphate + Phosphoenolpyruvic acid; catalysed by Pyruvate kinase PKLR (PKM2); EC 2.7.1.40; in Cytosol
2. Glucose 1-phosphate + Water => Phosphate + D-Glucose; catalysed by Glucose-6-phosphatase (G6PC1); EC 3.1.3.9; in Cytosol
3. Transport: D-Glucose [Cytosol] => D-Glucose; transporter: Solute carrier family 2, facilitated glucose transporter member 2 (SLC2A2)
4. Adenosine triphosphate + D-Glucose => Glucose 6-phosphate + Adenosine diphosphate; catalysed by Hexokinase-1 (HK1); EC 2.7.1.1; in Cytosol
5. α-D-Glucose <=> β-D-Glucose; catalysed by Aldose 1-epimerase (GALM); EC 5.1.3.3; in Cytosol
6. Adenosine triphosphate + β-D-Glucose => Adenosine diphosphate + β-D-Glucose 6-phosphate; catalysed by Hexokinase-1 (HK1); EC 2.7.1.1; in Cytosol
7. β-D-Glucose 6-phosphate <=> Fructose 6-phosphate; catalysed by Glucose-6-phosphate isomerase (GPI); EC 5.3.1.9; in Cytosol
8. Adenosine triphosphate + Fructose 6-phosphate => Adenosine diphosphate + Fructose 1,6-bisphosphate; catalysed by ATP-dependent 6-phosphofructokinase, muscle type (PFKM); EC 2.7.1.11; in Cytosol
9. Fructose 1,6-bisphosphate => Dihydroxyacetone phosphate + D-Glyceraldehyde 3-phosphate; catalysed by Fructose-bisphosphate aldolase A (ALDOB); EC 4.1.2.13; in Cytosol
10. NAD + Phosphoric acid + D-Glyceraldehyde 3-phosphate <=> NADH + Glyceric acid 1,3-biphosphate; catalysed by Glyceraldehyde-3-phosphate dehydrogenase (GAPDH); in Cytosol
11. Adenosine diphosphate + Glyceric acid 1,3-biphosphate => Adenosine triphosphate + 3-Phosphoglyceric acid; in Cytosol
12. 3-Phosphoglyceric acid <=> 2-Phospho-D-glyceric acid; catalysed by Phosphoglycerate mutase 2 (PGAM2); in Cytosol
13. 2-Phospho-D-glyceric acid <=> Phosphoenolpyruvic acid + Water; catalysed by Alpha-enolase (ENO1); EC 4.2.1.11; in Cytosol
14. Glyceric acid 1,3-biphosphate <=> 2,3-Diphosphoglyceric acid; catalysed by Bisphosphoglycerate mutase (BPGM); in Cytosol
15. 2,3-Diphosphoglyceric acid + Water <=> Phosphate + 3-Phosphoglyceric acid; catalysed by Bisphosphoglycerate mutase (BPGM); in Cytosol
16. 2,3-Diphosphoglyceric acid + Water <=> Phosphate + 3-Phosphoglyceric acid; catalysed by Phosphoglycerate mutase 1 (PGAM1); in Cytosol
17. Dihydroxyacetone phosphate <=> D-Glyceraldehyde 3-phosphate; catalysed by Triosephosphate isomerase (TPI1); EC 5.3.1.1; in Cytosol
18. Fructose 6-phosphate <=> Glucose 6-phosphate; catalysed by Glucose-6-phosphate isomerase (GPI); EC 5.3.1.9; in Cytosol
19. Adenosine triphosphate + α-D-Glucose => Glucose 6-phosphate + Adenosine diphosphate; catalysed by Hexokinase-1 (HK1); EC 2.7.1.1; in Cytosol

## Linked pathways
Thiamine Metabolism (SMP0000076) via D-Glyceraldehyde 3-phosphate, Phosphoenolpyruvic acid; Pentose Phosphate Pathway (SMP0000031) via Glucose 1-phosphate, D-Glyceraldehyde 3-phosphate; Glycerolipid Metabolism (SMP0000039) via D-Glyceraldehyde 3-phosphate, 3-Phosphoglyceric acid; Galactose Metabolism (SMP0000043) via D-Glyceraldehyde 3-phosphate, D-Glucose; Starch and Sucrose Metabolism (SMP0000058) via Glucose 1-phosphate; Fructose and Mannose Degradation (SMP0000064) via D-Glyceraldehyde 3-phosphate, Fructose 6-phosphate; Pyruvate Metabolism (SMP0000060) via Pyruvic acid; Tyrosine Metabolism (SMP0000006) via Pyruvic acid; Nucleotide Sugars Metabolism (SMP0000010) via Glucose 1-phosphate; Pantothenate and CoA Biosynthesis (SMP0000027) via Pyruvic acid

## References
PMID 2719857, PMID 1783373, PMID 16305752, PMID 19393038, PMID 1201027, PMID 17027006, PMID 7499243, PMID 12140684, PMID 11599048